# ABC transporters - Coraliomargarita akajimensis
KEGG pathway caa02010
Organism: Coraliomargarita akajimensis (Prokaryotes > Bacteria > Verrucomicrobiota > Coraliomargarita)
Derived from the reference map by orthology, which does not show that the pathway is active here.
Class: Environmental Information Processing > Membrane transport

## Interactions and regulation (reference wiring, genes placed by orthology)
Nitrate/Nitrite/Cyanate is linked to the complex of Caka_0343 [nrtD] + Caka_0342 [nrtC] + Caka_0341 [nrtB] + Caka_0340 [nrtA] (relation type not given).

## Genes
Caka_0340: NMT1/THI5 like domain protein [K15576]
Caka_0341: binding-protein-dependent transport systems inner membrane component [K15577]
Caka_0342: ABC transporter related protein [K15578; EC 7.3.2.4]
Caka_0343: nitrate ABC transporter, ATPase subunits [K15579]
